Response to salinity

Organism: Synechocystis sp. PCC 6803
Source: Plant Reactome R-SPC-9638808

Inferred computationally, by protein orthology, from the curated rice pathway; names of forms and residue numbers follow that pathway's proteins.

Part of: Responses to stimuli: abiotic stimuli and stresses
Child pathways:
- Abscisic acid (ABA) mediated signaling

Genes (sub-pathways included) (1): spkC